[NiFe] hydrogenase maturation in Methanobacterium subterraneum

Class: Protein modification. Proteins placed by automatic annotation (unreviewed entries).

Member. Genes: BK009_08635 (A0A2H4VRK3)
  C-terminal L-cysteinyl-[HypE protein] + carbamoyl phosphate + ATP + H2O = C-terminal S-carboxamide-L-cysteinyl-[HypE protein] + AMP + phosphate + diphosphate + H(+) [RHEA:55636]
